Organism: Pichia kudriavzevii. Proteins placed by automatic annotation (unreviewed entries).

Sub-pathway: (R)-pantoate from 3-methyl-2-oxobutanoate
Step 1 of 2: 3-methyl-2-oxobutanoate hydroxymethyltransferase (EC 2.1.2.11). Genes: C5L36_0D02550 (A0A1Z8JPM0)
  (6R)-5,10-methylene-5,6,7,8-tetrahydrofolate + 3-methyl-2-oxobutanoate + H2O = 2-dehydropantoate + (6S)-5,6,7,8-tetrahydrofolate [RHEA:11824]

Sub-pathway: (R)-pantothenate from (R)-pantoate and beta-alanine
Step 1 of 1: pantoate--beta-alanine ligase (AMP-forming) (EC 6.3.2.1). Genes: C5L36_0C00240 (A0A1V2LJL5)
  (R)-pantoate + beta-alanine + ATP = (R)-pantothenate + AMP + diphosphate + H(+) [RHEA:10912]

Pathway: (R)-pantothenate biosynthesis (cofactor biosynthesis) in Pichia kudriavzevii.
